7,8-dihydroneopterin triphosphate biosynthesis in Mobilisporobacter senegalensis

Class: Cofactor biosynthesis. Proteins placed by automatic annotation (unreviewed entries).

Sub-pathway: 7,8-dihydroneopterin triphosphate from GTP
Step 1 of 1: GTP cyclohydrolase I (EC 3.5.4.16). Genes: folE (EDD66_10593, A0A3N1XN93)
  GTP + H2O = 7,8-dihydroneopterin 3'-triphosphate + formate + H(+) [RHEA:17473]
